# Seita.9G113200 targets

Organism: Setaria italica
Source: PlantRegMap
Method: promoter motif matches that lie in conserved elements or pass the FunTFBS conservation filter

Targets with a functional binding site (FunTFBS) (3):
Seita.2G030300 Seita.3G014900 Seita.8G043000

Targets with a motif in a conserved element (22):
Seita.1G144400, Seita.1G317500, Seita.1G329400, Seita.2G050900, Seita.3G041700, Seita.3G073700, Seita.3G107700, Seita.4G205800, Seita.5G028900, Seita.5G048900, Seita.5G256800, Seita.5G390400, Seita.5G411100, Seita.6G158000, Seita.7G095100, Seita.9G320100, Seita.9G553500, Seita.9G579900, Seita.J010700, Seita.J010800, Seita.J014300, Seita.J014500
